Cell cycle organisation > DNA replication > elongation > DNA-tracking platform > sliding clamp protein (PCNA)
Magnolia biondii, MapMan bin assignment (PLAZA 5.0)

Identifier: 13.2.3.4.1
Parent bin: Cell cycle organisation > DNA replication > elongation > DNA-tracking platform

Genes assigned to this bin (3):
- MBI05_g36637_MAGBIO
- MBI14_g32930_MAGBIO
- MBI18_g09770_MAGBIO
